A KEGG organism pathway
Organism: Acidithiobacillus ferruginosus (Prokaryotes > Bacteria > other Pseudomonadota > Acidithiobacillus)
Projected from a reference pathway through KEGG orthologs, so not all of it need apply to this organism.
Only part of this genome's gene assignments is listed here.

Reactions:
Glycerone phosphate <=> D-Glyceraldehyde 3-phosphate. D-Glyceraldehyde 3-phosphate <=> Glycerone phosphate (R01015, EC 5.3.1.1). Catalysed by triosephosphate isomerase (TIM): tpiA (HF292_011700).
D-Glyceraldehyde 3-phosphate <=> 3-Phospho-D-glyceroyl phosphate. D-Glyceraldehyde 3-phosphate + Orthophosphate + NAD+ <=> 3-Phospho-D-glyceroyl phosphate + NADH + H+ (R01061, EC 1.2.1.12). Catalysed by glyceraldehyde 3-phosphate dehydrogenase (phosphorylating): gap (HF292_014580).
D-Fructose 1,6-bisphosphate => D-Fructose 6-phosphate. D-Fructose 1,6-bisphosphate + H2O <=> D-Fructose 6-phosphate + Orthophosphate (R00762, EC 3.1.3.11). Catalysed by fructose-1,6-bisphosphatase II: glpX (HF292_014590).
Acetate => Acetyl-CoA. ATP + Acetate + CoA <=> AMP + Diphosphate + Acetyl-CoA (R00235, EC 6.2.1.1). Catalysed by acetyl-CoA synthetase: acs (HF292_008070).

Name of this pathway: Glycolysis / Gluconeogenesis - Acidithiobacillus ferruginosus
KEGG pathway afer00010
Class: Metabolism > Carbohydrate metabolism

Glycolysis is the process of converting glucose into pyruvate and generating small amounts of ATP (energy) and NADH (reducing power). It is a central pathway that produces important precursor metabolites: six-carbon compounds of glucose-6P and fructose-6P and three-carbon compounds of glycerone-P, glyceraldehyde-3P, glycerate-3P, phosphoenolpyruvate, and pyruvate. Acetyl-CoA, another important precursor metabolite, is produced by oxidative decarboxylation of pyruvate. When the enzyme genes of this pathway are examined in completely sequenced genomes, the reaction steps of three-carbon compounds from glycerone-P to pyruvate form a conserved core module, which is found in almost all organisms and which sometimes contains operon structures in bacterial genomes. Gluconeogenesis is a synthesis pathway of glucose from noncarbohydrate precursors. It is essentially a reversal of glycolysis with minor variations of alternative paths.
